L-cysteine biosynthesis in Circaetus pectoralis

Class: Amino-acid biosynthesis. Proteins placed by automatic annotation (unreviewed entries).

Sub-pathway: L-cysteine from L-homocysteine and L-serine
Step 2 of 2: cystathionine gamma-lyase (EC 4.4.1.1); homocysteine desulfhydrase (EC 4.4.1.2). Genes: Cth (CIRPEC_R14537, A0A7L3ZVF1)
  L,L-cystathionine + H2O = 2-oxobutanoate + L-cysteine + NH4(+) [RHEA:14005]
  L-homocysteine + H2O = 2-oxobutanoate + hydrogen sulfide + NH4(+) + H(+) [RHEA:14501]
  L-cysteine + H2O = hydrogen sulfide + pyruvate + NH4(+) + H(+) [RHEA:24931]
  L-homoserine = 2-oxobutanoate + NH4(+) [RHEA:24923]
  L-selenocystathionine + H2O = L-selenocysteine + 2-oxobutanoate + NH4(+) [RHEA:31151]
